Organism: Saccharomyces arboricola H-6. Proteins placed by automatic annotation (unreviewed entries).

Member: enoyl-CoA hydratase 2 (EC 4.2.1.119); (3R)-hydroxyacyl-CoA dehydrogenase (EC 1.1.1.n12). Genes: SU7_2046 (J8PZW6)
  a (3R)-3-hydroxyacyl-CoA = a (2E)-enoyl-CoA + H2O [RHEA:26526]
  a (3R)-3-hydroxyacyl-CoA + NAD(+) = a 3-oxoacyl-CoA + NADH + H(+) [RHEA:32711]

Pathway: fatty acid beta-oxidation (lipid metabolism) in Saccharomyces arboricola H-6.
